RNA biosynthesis > RNA polymerase II-dependent transcription > transcription co-activation > TFIId complex > component *(TAF2)
Solanum tuberosum, MapMan bin assignment (Mercator4 v7, UniTato)

Identifier: 14.3.4.2.3
Parent bin: RNA biosynthesis > RNA polymerase II-dependent transcription > transcription co-activation > TFIId complex

Genes assigned to this bin (1):
- Soltu.DM.03G034310
